Organism: Salvia bowleyana
Source: MapMan bin assignment (PLAZA 5.0)

Component LHCa1 (1):
SalBow4G0840

Component LHCa2 (2):
SalBow1G4449 SalBow2G2035

Component LHCa3 (2):
SalBow8G3705, SalBow6G0531

Component LHCa4 (1):
SalBow3G0073

Component LHCa5 (1):
SalBow7G3007

Component LHCa6 (1):
SalBow6G1299

MapMan bin: Photosynthesis > photophosphorylation > photosystem I > LHC-I complex
Identifier: 1.1.4.1
Parent bin: Photosynthesis > photophosphorylation > photosystem I
Child terms with annotated genes: Photosynthesis > photophosphorylation > photosystem I > LHC-I complex > component LHCa1 (1); Photosynthesis > photophosphorylation > photosystem I > LHC-I complex > component LHCa2 (2); Photosynthesis > photophosphorylation > photosystem I > LHC-I complex > component LHCa3 (2); Photosynthesis > photophosphorylation > photosystem I > LHC-I complex > component LHCa4 (1); Photosynthesis > photophosphorylation > photosystem I > LHC-I complex > component LHCa5 (1); Photosynthesis > photophosphorylation > photosystem I > LHC-I complex > component LHCa6 (1)
